Organism: Cajanus cajan
Source: PlantRegMap
Method: promoter motif matches that lie in conserved elements or pass the FunTFBS conservation filter

Targets with a functional binding site (FunTFBS) (31):
C.cajan_35777, C.cajan_05191, C.cajan_46958, C.cajan_31950, C.cajan_03255, C.cajan_38079, C.cajan_14324, C.cajan_17068, C.cajan_34125, C.cajan_24732, C.cajan_22331, C.cajan_00951, C.cajan_01359, C.cajan_07631, C.cajan_39176, C.cajan_12716, C.cajan_11439, C.cajan_03735, C.cajan_35566, C.cajan_29531, C.cajan_06778, C.cajan_11003, C.cajan_21175, C.cajan_25091, C.cajan_26227,
C.cajan_37310, C.cajan_24068, C.cajan_25178, C.cajan_12147, C.cajan_25205, C.cajan_17069

Targets with a motif in a conserved element (96):
C.cajan_00354, C.cajan_00568, C.cajan_00681, C.cajan_01183, C.cajan_01217, C.cajan_01306, C.cajan_01389, C.cajan_01451, C.cajan_01876, C.cajan_02320, C.cajan_03391, C.cajan_03604, C.cajan_03658, C.cajan_03758, C.cajan_04004, C.cajan_05399, C.cajan_05500, C.cajan_05716, C.cajan_06506, C.cajan_06510, C.cajan_07067, C.cajan_07141, C.cajan_07163, C.cajan_07220, C.cajan_07313,
C.cajan_07350, C.cajan_08420, C.cajan_08930, C.cajan_09157, C.cajan_09511, C.cajan_09645, C.cajan_10683, C.cajan_12250, C.cajan_12307, C.cajan_12790, C.cajan_12924, C.cajan_13150, C.cajan_13516, C.cajan_14248, C.cajan_14577, C.cajan_15370, C.cajan_15756, C.cajan_16122, C.cajan_16326, C.cajan_17658, C.cajan_17894, C.cajan_18375, C.cajan_19361, C.cajan_19605, C.cajan_20158,
C.cajan_20995, C.cajan_21096, C.cajan_21248, C.cajan_21513, C.cajan_23128, C.cajan_23237, C.cajan_23815, C.cajan_23969, C.cajan_24498, C.cajan_24592, C.cajan_24694, C.cajan_24883, C.cajan_25541, C.cajan_25880, C.cajan_26837, C.cajan_27180, C.cajan_27377, C.cajan_28018, C.cajan_28063, C.cajan_28088, C.cajan_28955, C.cajan_29037, C.cajan_29362, C.cajan_29408, C.cajan_29559,
C.cajan_29905, C.cajan_29912, C.cajan_31248, C.cajan_32453, C.cajan_33985, C.cajan_35108, C.cajan_35439, C.cajan_36313, C.cajan_37579, C.cajan_39404, C.cajan_39695, C.cajan_39817, C.cajan_41558, C.cajan_42478, C.cajan_43345, C.cajan_43350, C.cajan_43368, C.cajan_44520, C.cajan_45738, C.cajan_47693, C.cajan_47924

Regulon: C.cajan_05407 targets
